A KEGG organism pathway
Organism: Miniopterus natalensis (Natal long-fingered bat) (Eukaryotes > Animals > Mammals > Chiroptera)
Derived from the reference map by orthology, which does not show that the pathway is active here.

Reaction sequence 1
1. Propanoyl-CoA => (S)-Methylmalonyl-CoA. ATP + Propanoyl-CoA + HCO3- <=> ADP + Orthophosphate + (S)-Methylmalonyl-CoA (R01859, EC 6.4.1.3). Catalysed by propionyl-CoA carboxylase alpha subunit: PCCA (107530178); propionyl-CoA carboxylase beta subunit: PCCB (107546075).
2. (S)-Methylmalonyl-CoA => (R)-Methylmalonyl-CoA. (R)-Methylmalonyl-CoA <=> (S)-Methylmalonyl-CoA (R02765, EC 5.1.99.1). Catalysed by methylmalonyl-CoA/ethylmalonyl-CoA epimerase: MCEE (107527922).
3. (R)-Methylmalonyl-CoA <=> Succinyl-CoA (R00833, EC 5.4.99.2). Catalysed by methylmalonyl-CoA mutase: MMUT (107536907).

Reaction sequence 2 (genes listed for only part of it)
1. D-Ribulose 1,5-bisphosphate => 2-Phosphoglycolate + 3-Phospho-D-glycerate. Reaction R03140. No gene is listed for this step.
2. 2-Phosphoglycolate => Glycolate. 2-Phosphoglycolate + H2O <=> Glycolate + Orthophosphate (R01334, EC 3.1.3.18). Catalysed by phosphoglycolate phosphatase: PGP (107533352).
3. Glycolate + Oxygen <=> Glyoxylate + Hydrogen peroxide (R00475, EC 1.1.3.15). Catalysed by (S)-2-hydroxy-acid oxidase: HAO1 (107536370), HAO2 (107545275).
4. Hydrogen peroxide => Oxygen. 2 Hydrogen peroxide <=> Oxygen + 2 H2O (R00009, EC 1.11.1.6). Catalysed by catalase: CAT (107531977).
5. From the product of step 3: Glyoxylate + L-Glutamate => 2-Oxoglutarate + Glycine. Glycine + 2-Oxoglutarate <=> Glyoxylate + L-Glutamate (R00372, EC 2.6.1.44). Catalysed by alanine-glyoxylate transaminase / (R)-3-amino-2-methylpropionate-pyruvate transaminase: AGXT2 (107546352); alanine-glyoxylate transaminase / serine-glyoxylate transaminase / serine-pyruvate transaminase: AGXT (107530023).
  Alternative to step 5: Glyoxylate => Glycine. L-Alanine + Glyoxylate <=> Pyruvate + Glycine (R00369, EC 2.6.1.44). Catalysed by alanine-glyoxylate transaminase / (R)-3-amino-2-methylpropionate-pyruvate transaminase: AGXT2; alanine-glyoxylate transaminase / serine-glyoxylate transaminase / serine-pyruvate transaminase: AGXT.
6. Glycine => L-Serine. 5,10-Methylenetetrahydrofolate + Glycine + H2O <=> Tetrahydrofolate + L-Serine (R00945, EC 2.1.2.1). Catalysed by glycine hydroxymethyltransferase: SHMT1 (107524528), SHMT2 (107546144).
7. L-Serine + Glyoxylate <=> Hydroxypyruvate + Glycine (R00588, EC 2.6.1.45). Catalysed by alanine-glyoxylate transaminase / serine-glyoxylate transaminase / serine-pyruvate transaminase: AGXT.
8. Hydroxypyruvate => D-Glycerate. D-Glycerate + NAD+ <=> Hydroxypyruvate + NADH + H+ (R01388, EC 1.1.1.81). Catalysed by glyoxylate/hydroxypyruvate reductase: GRHPR (107544991). Alternatively: D-Glycerate + NADP+ <=> Hydroxypyruvate + NADPH + H+ (R01392, EC 1.1.1.79, 1.1.1.81). Catalysed by glyoxylate/hydroxypyruvate reductase: GRHPR.
9. D-Glycerate => 3-Phospho-D-glycerate. Reaction R01514. No gene is listed for this step.
10. From the product of step 7: Glycine => Ammonia. Glycine + Tetrahydrofolate + NAD+ <=> 5,10-Methylenetetrahydrofolate + Ammonia + CO2 + NADH + H+ (R01221, EC 1.4.1.27). Catalysed by glycine cleavage system P protein (glycine dehydrogenase): GLDC (107538145); dihydrolipoyl dehydrogenase: DLD (107526619); glycine cleavage system T protein (aminomethyltransferase): AMT (107529452); glycine cleavage system H protein: GCSH (107524867), 107527655.

Reaction sequence 3 (genes listed for only part of it)
1. Acetyl-CoA + Oxaloacetate <=> Citrate. Citrate + CoA <=> Acetyl-CoA + H2O + Oxaloacetate (R00351, EC 2.3.3.1). Catalysed by citrate synthase: CS (107546195).
2. Citrate <=> cis-Aconitate. Citrate <=> cis-Aconitate + H2O (R01325, EC 4.2.1.3). Catalysed by aconitate hydratase: ACO2 (107534980), ACO1 (107543090).
3. cis-Aconitate <=> Isocitrate. Isocitrate <=> cis-Aconitate + H2O (R01900, EC 4.2.1.3). Catalysed by aconitate hydratase: ACO2, ACO1.
4. Isocitrate => Glyoxylate. Reaction R00479. No gene is listed for this step.
5. Acetyl-CoA + Glyoxylate => (S)-Malate. Reaction R00472 or R00473 then R10612. No gene is listed for this step.
6. (S)-Malate <=> Oxaloacetate. (S)-Malate + NAD+ <=> Oxaloacetate + NADH + H+ (R00342, EC 1.1.1.37). Catalysed by malate dehydrogenase: MDH1 (107545961); malate dehydrogenase: MDH2 (107526526).

Further reactions
  Acetyl-CoA => Acetoacetyl-CoA. 2 Acetyl-CoA <=> CoA + Acetoacetyl-CoA (R00238, EC 2.3.1.9). Catalysed by acetyl-CoA C-acetyltransferase: ACAT2 (107535723), ACAT1 (107541211).
  (2S)-Ethylmalonyl-CoA <=> (2R)-Ethylmalonyl-CoA (R09979, EC 5.1.99.1). Catalysed by methylmalonyl-CoA/ethylmalonyl-CoA epimerase: MCEE.
  Glycolate <=> Glyoxylate. Glycolate + NADP+ <=> Glyoxylate + NADPH + H+ (R00465, EC 1.1.1.79). Catalysed by glyoxylate/hydroxypyruvate reductase: GRHPR.
  L-Glutamate => L-Glutamine. ATP + L-Glutamate + Ammonia <=> ADP + Orthophosphate + L-Glutamine (R00253, EC 6.3.1.2). Catalysed by glutamine synthetase: GLUL (107546301).
  Hydroxypyruvate <=> 2-Hydroxy-3-oxopropanoate (R01394, EC 5.3.1.22). Catalysed by hydroxypyruvate isomerase: HYI (107542707).
  D-Glycerate => 2-Phospho-D-glycerate. D-Glycerate + ATP <=> 2-Phospho-D-glycerate + ADP (R08572, EC 2.7.1.165). Catalysed by glycerate 2-kinase: GLYCTK (107534800).
  Acetate => Acetyl-CoA. ATP + Acetate + CoA <=> AMP + Diphosphate + Acetyl-CoA (R00235, EC 6.2.1.1). Catalysed by acetyl-CoA synthetase: ACSS2 (107537202), ACSS1 (107541878).
  4-Hydroxy-2-oxoglutarate <=> Pyruvate + Glyoxylate (R00470, EC 4.1.3.16). Catalysed by 4-hydroxy-2-oxoglutarate aldolase: HOGA1 (107542604).
  N-Formylderivatives => Formate. L-Formylkynurenine + H2O <=> Formate + L-Kynurenine (R01959, EC 3.5.1.9). Catalysed by arylformamidase: AFMID (107532044).

This pathway is Glyoxylate and dicarboxylate metabolism - Miniopterus natalensis (Natal long-fingered bat).
KEGG pathway mna00630
Class: Metabolism > Carbohydrate metabolism

Modules complete in this genome
  Propanoyl-CoA metabolism, propanoyl-CoA => succinyl-CoA (M00741)
  Glycine cleavage system (M00621)
